External stimuli response > symbiont > symbiosis signalling pathway > transcription factor (ERN1)
Chenopodium quinoa, MapMan bin assignment (PLAZA 5.0)

Identifier: 26.10.1.7
Parent bin: External stimuli response > symbiont > symbiosis signalling pathway

Genes assigned to this bin (3):
- LOC110704704 (ethylene-responsive transcription factor RAP2-11-like)
- LOC110682888 (ethylene-responsive transcription factor RAP2-11)
- LOC110689547 (ethylene-responsive transcription factor RAP2-11-like)
